Glycolysis / Gluconeogenesis in Dialister hominis
Subsystem of 2582419.3 (emmamglass/ProbioticsAndWomensHealth), a genome-scale metabolic model of Dialister hominis. It holds 16 reactions and 23 genes.
The model file names no subsystems; reactions are grouped by the subsystem or pathway that their identifiers have in BiGG, VMH, KEGG or MetaCyc, so a group may be only a fragment of its pathway.
The model names genes by KEGG entries, such as dho:Dia5BBH33_11210. These are probably homologs, not this organism's own genes.

1. 2-Phospho-D-glycerate 2,3-phosphomutase, EC 5.4.2.1, 5.4.2.11, 5.4.2.12
   3-Phosphoglycerate <=> 2-Phospho-D-glycerate  (cytosol)
   Genes: dho:Dia5BBH33_11210

2. 14-3-2-protein, EC 4.2.1.11
   2-Phospho-D-glycerate <=> H2O + Phosphoenolpyruvate  (cytosol)
   Genes: dho:Dia5BBH33_11000

3. (S)-Lactate:NAD+ oxidoreductase, EC 1.1.1.27
   L-Lactate + NAD <=> NADH + Pyruvate + H+  (cytosol)
   Genes: dho:Dia5BBH33_12010

4. pyruvate synthase, EC 1.2.7.-, 1.2.7.1
   CoA + Pyruvate + 2 Oxidizedferredoxin <=> CO2 + Acetyl-CoA + H+ + 2 Reducedferredoxin  (cytosol)
   Genes: dho:Dia5BBH33_15180 or dho:Dia5BBH33_15190 or dho:Dia5BBH33_11880

5. ALCOHOL-DEHYDROG-RXN, EC 1.1.1.1, 1.1.1.71
   Ethanol + NAD <=> NADH + H+ + Acetaldehyde  (cytosol)
   Genes: srat:FY406_09780 or dho:Dia5BBH33_05480 or lol:LACOL_1047 or sbu:SpiBuddy_2716 or dho:Dia5BBH33_05430

6. Aldehyde Dehydrogenase, Putative (Aldh), EC 1.2.1.3, 1.2.1.5
   Acetaldehyde + H2O + NAD <=> Acetate + NADH + 2 H+  (cytosol)
   Genes: dho:Dia5BBH33_15200 or dho:Dia5BBH33_02840

7. 3-PGK, EC 2.7.2.3
   ATP + 3-Phosphoglycerate <=> ADP + 1,3-Bisphospho-D-glycerate  (cytosol)
   Genes: dho:Dia5BBH33_11020 or dsd:GD606_04755

8. 3-phosphoglyceraldehyde dehydrogenase, EC 1.2.1.12, 1.2.1.59
   NAD + Phosphate + Glyceraldehyde3-phosphate <=> 1,3-Bisphospho-D-glycerate + NADH + H+  (cytosol)
   Genes: dho:Dia5BBH33_11030

9. Phosphoglucomutase, EC 5.4.2.2, 5.4.2.5
   Glucose-1-phosphate <=> D-glucose-6-phosphate  (cytosol)
   Genes: salx:SALLE_v1c03860

10. Glucose-6-Phosphate Isomerase, EC 5.1.3.15, 5.3.1.9
   D-glucose-6-phosphate <=> beta-D-Glucose 6-phosphate  (cytosol)
   Genes: dho:Dia5BBH33_06350 or splb:SFPGR_17730

11. Glucose-6-Phosphate Isomerase, EC 5.3.1.9
   beta-D-Glucose 6-phosphate <=> D-fructose-6-phosphate  (cytosol)
   Genes: dho:Dia5BBH33_06350

12. RXN-6182, EC 5.3.1.9
   6-O-phosphonato-alpha-D-glucopyranose <=> 6-O-phosphonato-beta-D-fructofuranose  (cytosol)
   Genes: dho:Dia5BBH33_06350

13. D-fructose 1,6-diphosphatase, EC 3.1.3.11
   1,6-di-O-phosphonato-beta-D-fructofuranose + H2O <=> Phosphate + 6-O-phosphonato-beta-D-fructofuranose  (cytosol)
   Genes: dho:Dia5BBH33_10900

14. 6-phosphofructokinase, EC 2.7.1.11
   ATP + 6-O-phosphonato-beta-D-fructofuranose <=> ADP + H+ + 1,6-di-O-phosphonato-beta-D-fructofuranose  (cytosol)
   Genes: dho:Dia5BBH33_17130

15. 1,6-Diphosphofructose aldolase, EC 4.1.2.13
   1,6-di-O-phosphonato-beta-D-fructofuranose <=> Glycerone-phosphate + Glyceraldehyde3-phosphate  (cytosol)
   Genes: dho:Dia5BBH33_07570

16. Triosephosphate Isomerase, EC 5.3.1.1
   Glyceraldehyde3-phosphate <=> Glycerone-phosphate  (cytosol)
   Genes: dho:Dia5BBH33_11010